Novobiocin biosynthesis - Otariodibacter oris
KEGG pathway ooi00401
Organism: Otariodibacter oris (Prokaryotes > Bacteria > other Gammaproteobacteria > Otariodibacter)
Genes are placed on KEGG's reference pathway by orthology. The organism may not use every step.
Class: Metabolism > Biosynthesis of other secondary metabolites

[Reactions]
* L-Tyrosine <=> 3-(4-Hydroxyphenyl)pyruvate. L-Tyrosine + 2-Oxoglutarate <=> 3-(4-Hydroxyphenyl)pyruvate + L-Glutamate (R00734, EC 2.6.1.1, 2.6.1.9). Catalysed by aspartate aminotransferase: A6A10_05015; histidinol-phosphate aminotransferase: A6A10_05810, A6A10_02170.
* Prephenate => 3-(4-Hydroxyphenyl)pyruvate. Prephenate + NAD+ <=> 3-(4-Hydroxyphenyl)pyruvate + CO2 + NADH + H+ (R01728, EC 1.3.1.12). Catalysed by chorismate mutase / prephenate dehydrogenase: A6A10_02055.
